CD177: predicted functional interactions
Reactome functional interaction network. Organism: Homo sapiens.

- CD177 has a predicted functional interaction (classifier score) with S100A8 (0.88).